Organism: Gillisia mitskevichiae. Proteins placed by automatic annotation (unreviewed entries).

Sub-pathway: (S)-tetrahydrodipicolinate from L-aspartate
Step 1 of 4: aspartate kinase (EC 2.7.2.4). Genes: BC962_1256 (A0A495PQT5), BC962_0725 (A0A495PX79)
  L-aspartate + ATP = 4-phospho-L-aspartate + ADP [RHEA:23776]
Step 1 of 4: aspartate kinase (EC 2.7.2.4); homoserine dehydrogenase (EC 1.1.1.3). Genes: BC962_2326 (A0A495PLI3)
  L-aspartate + ATP = 4-phospho-L-aspartate + ADP [RHEA:23776]
  L-homoserine + NADP(+) = L-aspartate 4-semialdehyde + NADPH + H(+) [RHEA:15761]
  L-homoserine + NAD(+) = L-aspartate 4-semialdehyde + NADH + H(+) [RHEA:15757]
Step 2 of 4: aspartate-semialdehyde dehydrogenase (EC 1.2.1.11). Genes: asd (BC962_0294, A0A495PVW6)
  L-aspartate 4-semialdehyde + phosphate + NADP(+) = 4-phospho-L-aspartate + NADPH + H(+) [RHEA:24284]
Step 3 of 4: 4-hydroxy-tetrahydrodipicolinate synthase (EC 4.3.3.7). Genes: dapA (BC962_2536, A0A495PMU7)
  L-aspartate 4-semialdehyde + pyruvate = (2S,4S)-4-hydroxy-2,3,4,5-tetrahydrodipicolinate + H2O + H(+) [RHEA:34171]
Step 4 of 4: 4-hydroxy-tetrahydrodipicolinate reductase (EC 1.17.1.8). Genes: dapB (BC962_1674, A0A495PS21)
  (S)-2,3,4,5-tetrahydrodipicolinate + NAD(+) + H2O = (2S,4S)-4-hydroxy-2,3,4,5-tetrahydrodipicolinate + NADH + H(+) [RHEA:35323]
  (S)-2,3,4,5-tetrahydrodipicolinate + NADP(+) + H2O = (2S,4S)-4-hydroxy-2,3,4,5-tetrahydrodipicolinate + NADPH + H(+) [RHEA:35331]

Sub-pathway: DL-2,6-diaminopimelate from LL-2,6-diaminopimelate
Step 1 of 1: diaminopimelate epimerase (EC 5.1.1.7). Genes: dapF (BC962_2557, A0A495PJH2)
  (2S,6S)-2,6-diaminopimelate = meso-2,6-diaminopimelate [RHEA:15393]

Sub-pathway: L-lysine from DL-2,6-diaminopimelate
Step 1 of 1: diaminopimelate decarboxylase (EC 4.1.1.20). Genes: lysA (BC962_2500, A0A495PL61)
  meso-2,6-diaminopimelate + H(+) = L-lysine + CO2 [RHEA:15101]

Pathway: L-lysine biosynthesis via DAP pathway (amino-acid biosynthesis) in Gillisia mitskevichiae.
